# RNA processing > pre-mRNA splicing > U12-type-intron-specific minor spliceosome

Organism: Solanum lycopersicum
Source: MapMan bin assignment (PLAZA 5.0)

RNA processing > pre-mRNA splicing > U12-type-intron-specific minor spliceosome > U11 small nuclear ribonucleoprotein particle (snRNP) (3):
- LOC101244071 (U11/U12 small nuclear ribonucleoprotein 48 kDa protein)
- LOC101256810 (U11/U12 small nuclear ribonucleoprotein 35 kDa protein)
- Solyc01g095230.4

RNA processing > pre-mRNA splicing > U12-type-intron-specific minor spliceosome > U11/U12 small nuclear ribonucleoprotein particle (snRNP) (4):
LOC101252038, LOC101259582, LOC101266891, Solyc01g110820.4

RNA processing > pre-mRNA splicing > U12-type-intron-specific minor spliceosome > splicing factor (RGH3) (1):
LOC101257606

RNA processing > pre-mRNA splicing > U12-type-intron-specific minor spliceosome > splicing factor (RBM48) (1):
LOC101251605

Identifier: 16.2.4
Parent bin: RNA processing > pre-mRNA splicing
Child terms with annotated genes: RNA processing > pre-mRNA splicing > U12-type-intron-specific minor spliceosome > U11 small nuclear ribonucleoprotein particle (snRNP) (3); RNA processing > pre-mRNA splicing > U12-type-intron-specific minor spliceosome > U11/U12 small nuclear ribonucleoprotein particle (snRNP) (4); RNA processing > pre-mRNA splicing > U12-type-intron-specific minor spliceosome > splicing factor (RGH3) (1); RNA processing > pre-mRNA splicing > U12-type-intron-specific minor spliceosome > splicing factor (RBM48) (1)
